Protein biosynthesis > mRNA quality control > NGD No-Go Decay > DOM34-HBS1 aberrant mRNA detection complex > GTPase component HBS1/SPL33/SKI7
Miscanthus sinensis, MapMan bin assignment (PLAZA 5.0)

Identifier: 17.3.3.1.2
Parent bin: Protein biosynthesis > mRNA quality control > NGD No-Go Decay > DOM34-HBS1 aberrant mRNA detection complex

Genes assigned to this bin (4):
Misin12G220800, Misin11G178100, Misin12G275600, Misin11G249900
